Glycerophospholipid metabolism in Campylobacter sputorum subsp. sputorum

Class: Membrane lipid metabolism. Proteins placed by automatic annotation (unreviewed entries).

Member: glycerol-3-phosphate dehydrogenase [NAD(P)(+)] (EC 1.1.1.94); glycerol-3-phosphate dehydrogenase (NAD(+)) (EC 1.1.1.8). Genes: gpsA (NCTC12475_01172, A0A381DJU6)
  sn-glycerol 3-phosphate + NAD(+) = dihydroxyacetone phosphate + NADH + H(+) [RHEA:11092]
  sn-glycerol 3-phosphate + NADP(+) = dihydroxyacetone phosphate + NADPH + H(+) [RHEA:11096]
